L-cysteine biosynthesis in Paranoxybacillus vitaminiphilus

Class: Amino-acid biosynthesis. Proteins placed by automatic annotation (unreviewed entries).

Sub-pathway: L-cysteine from L-serine
Step 1 of 2: serine O-acetyltransferase (EC 2.3.1.30). Genes: B0I26_11613 (A0A327Y8B0)
  L-serine + acetyl-CoA = O-acetyl-L-serine + CoA [RHEA:24560]
Step 2 of 2: cysteine synthase (EC 2.5.1.47). Genes: B0I26_11811 (A0A327Y8P4), B0I26_11071 (A0A327YJH6)
  O-acetyl-L-serine + hydrogen sulfide = L-cysteine + acetate [RHEA:14829]
